Cell cycle organisation > mitosis and meiosis > meiotic recombination > meiotic double strand break initiation > meiotic topoisomerase-VI complex > accessory component MIDGET
Panicum hallii, MapMan bin assignment (PLAZA 5.0)

Identifier: 13.3.5.2.1.3
Parent bin: Cell cycle organisation > mitosis and meiosis > meiotic recombination > meiotic double strand break initiation > meiotic topoisomerase-VI complex

Genes assigned to this bin (1):
- Pahal.1G034100
